A KEGG organism pathway
Organism: Salisediminibacterium beveridgei (Prokaryotes > Bacteria > Bacilli > Salisediminibacterium)
The steps and any description are KEGG's general ones. This genome's genes are matched to them by orthology.

Reaction sequence 1
Step 1: Pyruvate => (S)-2-Acetolactate. (S)-2-Acetolactate + CO2 <=> 2 Pyruvate (R00226, EC 2.2.1.6). Catalysed by acetolactate synthase I/II/III large subunit: ilvB (BBEV_1049); acetolactate synthase I/III small subunit: ilvH (BBEV_1048).
Step 2: (S)-2-Acetolactate <=> 3-Hydroxy-3-methyl-2-oxobutanoic acid (R05071, EC 1.1.1.86). Catalysed by ketol-acid reductoisomerase: ilvC (BBEV_1047).
Step 3: 3-Hydroxy-3-methyl-2-oxobutanoic acid <=> (R)-2,3-Dihydroxy-3-methylbutanoate. (R)-2,3-Dihydroxy-3-methylbutanoate + NADP+ <=> 3-Hydroxy-3-methyl-2-oxobutanoic acid + NADPH + H+ (R04440, EC 1.1.1.86). Catalysed by ketol-acid reductoisomerase: ilvC.
Alternative to steps 2-3: (S)-2-Acetolactate => (R)-2,3-Dihydroxy-3-methylbutanoate. (R)-2,3-Dihydroxy-3-methylbutanoate + NADP+ <=> (S)-2-Acetolactate + NADPH + H+ (R04439, EC 1.1.1.86). Catalysed by ketol-acid reductoisomerase: ilvC.
Step 4: (R)-2,3-Dihydroxy-3-methylbutanoate => 3-Methyl-2-oxobutanoic acid. (R)-2,3-Dihydroxy-3-methylbutanoate <=> 3-Methyl-2-oxobutanoic acid + H2O (R04441, EC 4.2.1.9). Catalysed by dihydroxy-acid dehydratase: ilvD (BBEV_0599).
Step 5: 3-Methyl-2-oxobutanoic acid => L-Valine. L-Valine + 2-Oxoglutarate <=> 3-Methyl-2-oxobutanoic acid + L-Glutamate (R01214, EC 2.6.1.42). Catalysed by branched-chain amino acid aminotransferase: ilvE (BBEV_1050), ilvK (BBEV_1625).
Step 6: New starting compound: 2-Oxobutanoate => (S)-2-Aceto-2-hydroxybutanoate. Pyruvate + 2-Oxobutanoate <=> (S)-2-Aceto-2-hydroxybutanoate + CO2 (R08648, EC 2.2.1.6). Catalysed by acetolactate synthase I/II/III large subunit: ilvB; acetolactate synthase I/III small subunit: ilvH.
Step 7: (S)-2-Aceto-2-hydroxybutanoate <=> (R)-3-Hydroxy-3-methyl-2-oxopentanoate (R05069, EC 1.1.1.86). Catalysed by ketol-acid reductoisomerase: ilvC.
Step 8: (R)-3-Hydroxy-3-methyl-2-oxopentanoate <=> (R)-2,3-Dihydroxy-3-methylpentanoate. (R)-2,3-Dihydroxy-3-methylpentanoate + NADP+ <=> (R)-3-Hydroxy-3-methyl-2-oxopentanoate + NADPH + H+ (R05068, EC 1.1.1.86). Catalysed by ketol-acid reductoisomerase: ilvC.
Step 9: (R)-2,3-Dihydroxy-3-methylpentanoate => (S)-3-Methyl-2-oxopentanoic acid. (R)-2,3-Dihydroxy-3-methylpentanoate <=> (S)-3-Methyl-2-oxopentanoic acid + H2O (R05070, EC 4.2.1.9). Catalysed by dihydroxy-acid dehydratase: ilvD.
Step 10: (S)-3-Methyl-2-oxopentanoic acid => L-Isoleucine. L-Isoleucine + 2-Oxoglutarate <=> (S)-3-Methyl-2-oxopentanoic acid + L-Glutamate (R02199, EC 2.6.1.42). Catalysed by branched-chain amino acid aminotransferase: ilvE, ilvK.

Reaction sequence 2
Step 1: 3-Methyl-2-oxobutanoic acid + Acetyl-CoA => alpha-Isopropylmalate. alpha-Isopropylmalate + CoA <=> Acetyl-CoA + 3-Methyl-2-oxobutanoic acid + H2O (R01213, EC 2.3.3.13). Catalysed by 2-isopropylmalate synthase: leuA (BBEV_1046).
Step 2: alpha-Isopropylmalate <=> (2R,3S)-3-Isopropylmalate. alpha-Isopropylmalate <=> 2-Isopropylmaleate + H2O (R03968, EC 4.2.1.33). Catalysed by 3-isopropylmalate/(R)-2-methylmalate dehydratase large subunit: leuC-2 (BBEV_1044); 3-isopropylmalate/(R)-2-methylmalate dehydratase small subunit: leuD (BBEV_1043). Then: (2R,3S)-3-Isopropylmalate <=> 2-Isopropylmaleate + H2O (R04001, EC 4.2.1.33). Catalysed by 3-isopropylmalate/(R)-2-methylmalate dehydratase large subunit: leuC-2; 3-isopropylmalate/(R)-2-methylmalate dehydratase small subunit: leuD.
Step 3: (2R,3S)-3-Isopropylmalate => 4-Methyl-2-oxopentanoate. (2R,3S)-3-Isopropylmalate + NAD+ <=> (2S)-2-Isopropyl-3-oxosuccinate + NADH + H+ (R04426, EC 1.1.1.85). Catalysed by 3-isopropylmalate dehydrogenase: leuB (BBEV_1045). Then: 4-Methyl-2-oxopentanoate + CO2 <=> (2S)-2-Isopropyl-3-oxosuccinate (R01652). Non-enzymatic.

Reaction sequence 3 (genes listed for only part of it)
Step 1: Pyruvate => (R)-2-Methylmalate. Reaction R07399. No gene is listed for this step.
Step 2: (R)-2-Methylmalate => 2-Methylmaleate. (R)-2-Methylmalate <=> 2-Methylmaleate + H2O (R03896, EC 4.2.1.35). Catalysed by 3-isopropylmalate/(R)-2-methylmalate dehydratase large subunit: leuC-2; 3-isopropylmalate/(R)-2-methylmalate dehydratase small subunit: leuD.
Step 3: 2-Methylmaleate => D-erythro-3-Methylmalate. 2-Methylmaleate + H2O <=> D-erythro-3-Methylmalate (R03898, EC 4.2.1.35). Catalysed by 3-isopropylmalate/(R)-2-methylmalate dehydratase large subunit: leuC-2; 3-isopropylmalate/(R)-2-methylmalate dehydratase small subunit: leuD.
Step 4: D-erythro-3-Methylmalate => 2-Oxobutanoate. 2-Oxobutanoate + CO2 + NADH + H+ <=> D-erythro-3-Methylmalate + NAD+ (R00994, EC 1.1.1.85). Catalysed by 3-isopropylmalate dehydrogenase: leuB.

Further reactions
L-Threonine => 2-Oxobutanoate. L-Threonine <=> 2-Oxobutanoate + Ammonia (R00996, EC 4.3.1.19). Catalysed by threonine dehydratase: ilvA (BBEV_1651).
3-Methyl-2-oxobutanoic acid => L-Valine. L-Valine + H2O + NAD+ <=> 3-Methyl-2-oxobutanoic acid + Ammonia + NADH + H+ (R01434, EC 1.4.1.9). Catalysed by leucine dehydrogenase: ldh (BBEV_1318).
(S)-3-Methyl-2-oxopentanoic acid => L-Isoleucine. L-Isoleucine + NAD+ + H2O <=> (S)-3-Methyl-2-oxopentanoic acid + Ammonia + NADH + H+ (R02196, EC 1.4.1.9). Catalysed by leucine dehydrogenase: ldh.
L-Leucine <=> 4-Methyl-2-oxopentanoate. L-Leucine + H2O + NAD+ <=> 4-Methyl-2-oxopentanoate + Ammonia + NADH + H+ (R01088, EC 1.4.1.9). Catalysed by leucine dehydrogenase: ldh.
L-Leucine <=> 4-Methyl-2-oxopentanoate. L-Leucine + 2-Oxoglutarate <=> 4-Methyl-2-oxopentanoate + L-Glutamate (R01090, EC 2.6.1.42). Catalysed by branched-chain amino acid aminotransferase: ilvE, ilvK.

This pathway is Valine, leucine and isoleucine biosynthesis - Salisediminibacterium beveridgei.
KEGG pathway bbev00290
Class: Metabolism > Amino acid metabolism

Modules complete in this genome
Valine/isoleucine biosynthesis, pyruvate => valine / 2-oxobutanoate => isoleucine (M00019)
Isoleucine biosynthesis, threonine => 2-oxobutanoate => isoleucine (M00570)
Leucine biosynthesis, 2-oxoisovalerate => 2-oxoisocaproate (M00432)
